7,8-dihydroneopterin triphosphate biosynthesis in Serinicoccus hydrothermalis

Class: Cofactor biosynthesis. Proteins placed by automatic annotation (unreviewed entries).

Sub-pathway: 7,8-dihydroneopterin triphosphate from GTP
Step 1 of 1: GTP cyclohydrolase I (EC 3.5.4.16). Genes: folE (SGUI_1466, A0A1B1NBR3)
  GTP + H2O = 7,8-dihydroneopterin 3'-triphosphate + formate + H(+) [RHEA:17473]
